CTP biosynthesis via de novo pathway in Lasius niger

Class: Pyrimidine metabolism. Proteins placed by automatic annotation (unreviewed entries).

Sub-pathway: CTP from UDP
Step 2 of 2: CTP synthase (glutamine hydrolyzing) (EC 6.3.4.2). Genes: RF55_6767 (A0A0J7KS42)
  UTP + L-glutamine + ATP + H2O = CTP + L-glutamate + ADP + phosphate + 2 H(+) [RHEA:26426]
